UMP biosynthesis via de novo pathway in Labedella populi

Class: Pyrimidine metabolism. Proteins placed by automatic annotation (unreviewed entries).

Sub-pathway: (S)-dihydroorotate from bicarbonate
Step 1 of 3: carbamoyl-phosphate synthase (glutamine-hydrolyzing) (EC 6.3.5.5); glutaminase (EC 3.5.1.2). Genes: carA (ELQ92_10355, A0A3S3ZRN6)
  hydrogencarbonate + L-glutamine + 2 ATP + H2O = carbamoyl phosphate + L-glutamate + 2 ADP + phosphate + 2 H(+) [RHEA:18633]
  L-glutamine + H2O = L-glutamate + NH4(+) [RHEA:15889]
Step 1 of 3: carbamoyl-phosphate synthase (glutamine-hydrolyzing) (EC 6.3.5.5); carbamoyl-phosphate synthase (ammonia) (EC 6.3.4.16). Genes: carB (ELQ92_10350, A0A444QBH7)
  hydrogencarbonate + L-glutamine + 2 ATP + H2O = carbamoyl phosphate + L-glutamate + 2 ADP + phosphate + 2 H(+) [RHEA:18633]
  hydrogencarbonate + NH4(+) + 2 ATP = carbamoyl phosphate + 2 ADP + phosphate + 2 H(+) [RHEA:18029]
Step 2 of 3: aspartate carbamoyltransferase (EC 2.1.3.2). Genes: pyrB (ELQ92_10370, A0A444QBH5)
  carbamoyl phosphate + L-aspartate = N-carbamoyl-L-aspartate + phosphate + H(+) [RHEA:20013]
Step 3 of 3: dihydroorotase (EC 3.5.2.3). Genes: pyrC (ELQ92_10365, A0A3S3ZP48)
  (S)-dihydroorotate + H2O = N-carbamoyl-L-aspartate + H(+) [RHEA:24296]

Sub-pathway: orotate from (S)-dihydroorotate (quinone route)
Step 1 of 1: dihydroorotate dehydrogenase (quinone) (EC 1.3.5.2). Genes: pyrD (ELQ92_09735, A0A444QBA7)
  (S)-dihydroorotate + a quinone = orotate + a quinol [RHEA:30187]

Sub-pathway: UMP from orotate
Step 1 of 2: orotate phosphoribosyltransferase (EC 2.4.2.10). Genes: pyrE (ELQ92_03565, A0A3S4E7T5)
  orotidine 5'-phosphate + diphosphate = orotate + 5-phospho-alpha-D-ribose 1-diphosphate [RHEA:10380]
Step 2 of 2: orotidine-5'-phosphate decarboxylase (EC 4.1.1.23). Genes: pyrF (ELQ92_10345, A0A444QC04)
  orotidine 5'-phosphate + H(+) = UMP + CO2 [RHEA:11596]
